Carbon fixation pathways in prokaryotes - Planctopirus ephydatiae
KEGG pathway peh00720
Organism: Planctopirus ephydatiae (Prokaryotes > Bacteria > Planctomycetota > Planctopirus)
Projected from a reference pathway through KEGG orthologs, so not all of it need apply to this organism.
Class: Metabolism > Energy metabolism

Carbon fixation is an important pathway for autotrophs living in various environments. Plants and cyanobacteria fix CO2 as organic compounds using solar energy mainly by the reductive pentose phosphate cycle (also called Calvin cycle, Calvin-Benson cycle, or Calvin-Benson-Bassham cycle). There are, at least, five additional carbon fixation pathways known to exist in autotrophic bacteria and archaea, which differ in reducing compounds, energy source, and oxygen sensitivity of enzymes. (i) The reductive citric acid cycle (Arnon-Buchanan cycle) is found in microaerophiles and anaerobes, such as green sulfur bacteria. In one complete turn of this cycle, four molecules of CO2 are fixed by the enzymes that are sensitive to oxygen, resulting in the production of one molecule of oxaloacetate, which is itself an intermediate of the cycle. (ii) The reductive acetyl-CoA pathway (Wood-Ljungdahl pathway) is found in strictly anaerobic bacteria and archaea (Proteobacteria, Planctomycetes, Spirochaetes, and Euryarchaeota), some of which are methane-forming. A bifunctional enzyme, carbon monoxide dehydrogenase/acetyl-CoA synthase, catalyzes the reactions from CO2 to CO and from CO2 to a methyl group, and then to generate acetyl-CoA. (iii) The 3-hydroxypropionate bicycle is found in some green non-sulphur bacteria of the family Chloroflexaceae. In one complete turn of this bicycle, three molecules of bicarbonate are converted into one molecule of pyruvate. In addition, this bicycle provides the secondary benefit of useful intermediates for biosynthesis: acetyl-CoA, glyoxylate, and succinyl-CoA. (iv) The hydroxypropionate-hydroxybutyrate cycle is found in aerobic Crenarchaeota, Acidianus, Metallosphaera, and Sulfolobales. Some of the intermediates and the carboxylation reactions are the same as in the 3-hydroxypropionate bicycle. One complete turn of this cycle generates two molecules of acetyl-CoA, one of which is reutilized in the the cycle and the other is removed for cell material biosynthesis. (v) The dicarboxylate-hydroxybutyrate cycle was named after its intermediates: succinate (a kind of dicarboxylate) and hydroxybutyrate. This cycle has been found only in Ignicoccus hospitals, a strictly anaerobic hyperthermophilic archaea. Recent genome study suggests that this cycle may exist in Desulfurococcales (to which Ignicoccus belongs) and Thermoproteales (a taxon close to the origin of archaea). The first half of the cycle, from acetyl-CoA to succinate-CoA, corresponds to the reductive citric acid cycle and the latter half of the cycle, from succinate-CoA to two molecules of acetyl-CoA, corresponds to the hydroxypropionate-hydroxybutyrate cycle.

## Phosphate acetyltransferase-acetate kinase pathway, acetyl-CoA => acetate (module M00579, complete in this genome)
Step 1: Acetyl-CoA <=> Acetyl phosphate. Acetyl-CoA + Orthophosphate <=> CoA + Acetyl phosphate (R00230, EC 2.3.1.8). Catalysed by putative phosphotransacetylase: pduL (Spb1_26070).
Step 2: Acetyl phosphate <=> Acetate. ATP + Acetate <=> ADP + Acetyl phosphate (R00315, EC 2.7.2.1). Catalysed by acetate kinase: ackA (Spb1_26040).

## Reductive citrate cycle (Arnon-Buchanan cycle) (module M00173, partly present)
Step 1: Acetyl-CoA => Pyruvate. Reaction R01196 or R10866. No gene is listed for this step.
Step 2: Pyruvate => Phosphoenolpyruvate. ATP + Pyruvate + Orthophosphate <=> AMP + Phosphoenolpyruvate + Diphosphate (R00206, EC 2.7.9.1). Catalysed by pyruvate, orthophosphate dikinase: ppdK (Spb1_32040).
Step 3: Phosphoenolpyruvate => Oxaloacetate. Orthophosphate + Oxaloacetate <=> H2O + Phosphoenolpyruvate + CO2 (R00345, EC 4.1.1.31). Catalysed by phosphoenolpyruvate carboxylase: ppc (Spb1_34620).
Step 4: Oxaloacetate => (S)-Malate. (S)-Malate + NAD+ <=> Oxaloacetate + NADH + H+ (R00342, EC 1.1.1.37). Catalysed by malate dehydrogenase: mdh (Spb1_18250).
Step 5: (S)-Malate <=> Fumarate. (S)-Malate <=> Fumarate + H2O (R01082, EC 4.2.1.2). Catalysed by fumarate hydratase, class II: fumC (Spb1_15680).
Step 6: Fumarate <=> Succinate. Quinone + Succinate <=> Hydroquinone + Fumarate (R02164, EC 1.3.5.1). Catalysed by succinate dehydrogenase flavoprotein subunit: frdA (Spb1_32380); succinate dehydrogenase iron-sulfur subunit: frdB (Spb1_32390); succinate dehydrogenase cytochrome b subunit: Spb1_32370.
Step 7: Succinate => Succinyl-CoA. ATP + Succinate + CoA <=> ADP + Orthophosphate + Succinyl-CoA (R00405, EC 6.2.1.5). Catalysed by succinyl-CoA synthetase alpha subunit: sucD_2 (Spb1_31880); succinyl-CoA synthetase beta subunit: sucC (Spb1_31890).
Step 8: Succinyl-CoA => 2-Oxoglutarate. Reaction R01197. No gene is listed for this step.
Step 9: 2-Oxoglutarate => Isocitrate. Reaction R00267. No gene is listed for this step.
Step 10: Isocitrate => cis-Aconitate. Isocitrate <=> cis-Aconitate + H2O (R01900, EC 4.2.1.3). Catalysed by aconitate hydratase: acn (Spb1_30630).
Step 11: cis-Aconitate => Citrate. Citrate <=> cis-Aconitate + H2O (R01325, EC 4.2.1.3). Catalysed by aconitate hydratase: acn.
Step 12: Citrate => (3S)-Citryl-CoA. Reaction R01322. No gene is listed for this step.
Step 13: (3S)-Citryl-CoA => Oxaloacetate + Acetyl-CoA. Reaction R00354. No gene is listed for this step.

## Further reactions
* Acetyl-CoA => Malonyl-CoA. ATP + Acetyl-CoA + HCO3- <=> ADP + Orthophosphate + Malonyl-CoA (R00742, EC 6.4.1.2). Catalysed by acetyl-CoA carboxylase, biotin carboxylase subunit: accC (Spb1_08330); acetyl-CoA carboxylase carboxyl transferase subunit alpha: accA (Spb1_29490); acetyl-CoA carboxylase carboxyl transferase subunit beta: accD (Spb1_14360); acetyl-CoA carboxylase biotin carboxyl carrier protein: accB (Spb1_08340).
* 10-Formyltetrahydrofolate => 5,10-Methenyltetrahydrofolate. 5,10-Methenyltetrahydrofolate + H2O <=> 10-Formyltetrahydrofolate + H+ (R01655, EC 3.5.4.9). Catalysed by methylenetetrahydrofolate dehydrogenase (NADP+) / methenyltetrahydrofolate cyclohydrolase: folD (Spb1_00270).
* 5,10-Methenyltetrahydrofolate => 5,10-Methylenetetrahydrofolate. 5,10-Methylenetetrahydrofolate + NADP+ <=> 5,10-Methenyltetrahydrofolate + NADPH (R01220, EC 1.5.1.5). Catalysed by methylenetetrahydrofolate dehydrogenase (NADP+) / methenyltetrahydrofolate cyclohydrolase: folD.
* 5,10-Methylenetetrahydrofolate => 5-Methyltetrahydrofolate. 5-Methyltetrahydrofolate + NAD+ <=> 5,10-Methylenetetrahydrofolate + NADH + H+ (R07168, EC 1.5.1.54). Catalysed by methylenetetrahydrofolate reductase (NADH): metF (Spb1_05610).
* Acetate => Acetyl-CoA. ATP + Acetate + CoA <=> AMP + Diphosphate + Acetyl-CoA (R00235, EC 6.2.1.1). Catalysed by acetyl-CoA synthetase: acsA (Spb1_06630).

## Modules complete in this genome
* Phosphate acetyltransferase-acetate kinase pathway, acetyl-CoA => acetate (M00579)
